Protein homeostasis > proteolysis > metallopeptidase activities > aminopeptidase activities > M20-class IAA-amino acid hydrolase
Setaria viridis, MapMan bin assignment (PLAZA 5.0)

Identifier: 19.4.5.6.6
Parent bin: Protein homeostasis > proteolysis > metallopeptidase activities > aminopeptidase activities

Genes assigned to this bin (12):
- LOC117843519 (IAA-amino acid hydrolase ILR1-like 9)
- LOC117845963 (IAA-amino acid hydrolase ILR1-like 8)
- LOC117836424 (IAA-amino acid hydrolase ILR1-like 3)
- Sevir.2G101300
- LOC117842153 (IAA-amino acid hydrolase ILR1-like 7)
- LOC117858862 (IAA-amino acid hydrolase ILR1-like 1)
- LOC117859185 (IAA-amino acid hydrolase ILR1-like 2)
- LOC117863428 (IAA-amino acid hydrolase ILR1-like 5)
- LOC117836425 (IAA-amino acid hydrolase ILR1-like 3)
- LOC117858373 (IAA-amino acid hydrolase ILR1-like 1)
- LOC117852774 (IAA-amino acid hydrolase ILR1-like 6)
- LOC117845909 (IAA-amino acid hydrolase ILR1-like 9)
